One subsystem of Gut microbiome atlas model msp_0816c, a genome-scale metabolic model of unclassified Lachnospiraceae (metagenomic species pangenome msp_0816c): 3 reactions.
The model file names no subsystems; reactions are grouped by the subsystem or pathway that their identifiers have in BiGG, VMH, KEGG or MetaCyc, so a group may be only a fragment of its pathway.

- UDPglucuronate + Codeine <=> UDP + Codeine-6-glucuronide in the cytosol. rxn11789 (EC 2.4.1.17), no gene assigned.
- UDPglucuronate + Morphine <=> UDP + Morphine-3-glucuronide in the cytosol. rxn11790 (EC 2.4.1.17), no gene assigned.
- UDPglucuronate + Morphine <=> UDP + Morphine-6-glucuronide in the cytosol. rxn11791 (EC 2.4.1.17), no gene assigned.

Subsystem: Drug metabolism - cytochrome P450